Lanosterol biosynthesis in Vulpes vulpes

Class: Terpene metabolism. Proteins placed by automatic annotation (unreviewed entries).

Sub-pathway: lanosterol from farnesyl diphosphate
Step 1 of 3: squalene synthase (EC 2.5.1.21). Genes: FDFT1 (A0A3Q7U869)
  2 (2E,6E)-farnesyl diphosphate + NADPH + H(+) = squalene + 2 diphosphate + NADP(+) [RHEA:32295]
  2 (2E,6E)-farnesyl diphosphate + NADH + H(+) = squalene + 2 diphosphate + NAD(+) [RHEA:32299]
  presqualene diphosphate + NADPH + H(+) = squalene + diphosphate + NADP(+) [RHEA:22232]
  presqualene diphosphate + NADH + H(+) = squalene + diphosphate + NAD(+) [RHEA:22228]
  2 (2E,6E)-farnesyl diphosphate = presqualene diphosphate + diphosphate [RHEA:22672]
Step 1 of 3: squalene synthase (EC 2.5.1.21). Genes: FDFT1 (A0A3Q7SN13)
  2 (2E,6E)-farnesyl diphosphate + NADPH + H(+) = squalene + 2 diphosphate + NADP(+) [RHEA:32295]
  2 (2E,6E)-farnesyl diphosphate + NADH + H(+) = squalene + 2 diphosphate + NAD(+) [RHEA:32299]
  2 (2E,6E)-farnesyl diphosphate = presqualene diphosphate + diphosphate [RHEA:22672]
  presqualene diphosphate + NADH + H(+) = squalene + diphosphate + NAD(+) [RHEA:22228]
  presqualene diphosphate + NADPH + H(+) = squalene + diphosphate + NADP(+) [RHEA:22232]
Step 2 of 3: squalene monooxygenase (EC 1.14.14.17). Genes: SQLE (A0A3Q7T2Z6)
  squalene + reduced [NADPH--hemoprotein reductase] + O2 = (S)-2,3-epoxysqualene + oxidized [NADPH--hemoprotein reductase] + H2O + H(+) [RHEA:25282]
